A KEGG organism pathway
Organism: Paenibacillus sp. JDR-2 (Prokaryotes > Bacteria > Bacilli > Paenibacillus)
Projected from a reference pathway through KEGG orthologs, so not all of it need apply to this organism.

Reaction sequence 1:
(1) Uracil <=> 5,6-Dihydrouracil. 5,6-Dihydrouracil + NAD+ <=> Uracil + NADH + H+ (R00977, EC 1.3.1.1). Catalysed by dihydropyrimidine dehydrogenase (NAD+) subunit PreT: Pjdr2_4689; dihydropyrimidine dehydrogenase (NAD+) subunit PreA: Pjdr2_4688.
(2) 5,6-Dihydrouracil <=> 3-Ureidopropionate. 5,6-Dihydrouracil + H2O <=> 3-Ureidopropionate (R02269, EC 3.5.2.2). Catalysed by dihydropyrimidinase: Pjdr2_4687.
(3) 3-Ureidopropionate <=> beta-Alanine. 3-Ureidopropionate + H2O <=> beta-Alanine + CO2 + Ammonia (R00905, EC 3.5.1.6). Catalysed by beta-ureidopropionase: Pjdr2_4690.
(4) New starting compound: Thymine => (R)-5,6-Dihydrothymine. (R)-5,6-Dihydrothymine + NAD+ <=> Thymine + NADH + H+ (R11026, EC 1.3.1.1). Catalysed by dihydropyrimidine dehydrogenase (NAD+) subunit PreT: Pjdr2_4689; dihydropyrimidine dehydrogenase (NAD+) subunit PreA: Pjdr2_4688.
(5) (R)-5,6-Dihydrothymine => (R)-3-Ureidoisobutyrate. (R)-5,6-Dihydrothymine + H2O <=> (R)-3-Ureidoisobutyrate (R03055, EC 3.5.2.2). Catalysed by dihydropyrimidinase: Pjdr2_4687.
(6) (R)-3-Ureidoisobutyrate => (R)-3-Amino-2-methylpropanoate. (R)-3-Ureidoisobutyrate + H2O <=> (R)-3-Amino-2-methylpropanoate + CO2 + Ammonia (R04666, EC 3.5.1.6). Catalysed by beta-ureidopropionase: Pjdr2_4690.

Further reactions:
  3-Oxopropanoate => Acetyl-CoA. 3-Oxopropanoate + CoA + NAD+ <=> Acetyl-CoA + CO2 + NADH + H+ (R00705, EC 1.2.1.18, 1.2.1.27). Catalysed by malonate-semialdehyde dehydrogenase (acetylating) / methylmalonate-semialdehyde dehydrogenase: Pjdr2_1951.
  3-Oxopropanoate => Acetyl-CoA. 3-Oxopropanoate + CoA + NADP+ <=> Acetyl-CoA + CO2 + NADPH + H+ (R00706, EC 1.2.1.18). Catalysed by malonate-semialdehyde dehydrogenase (acetylating) / methylmalonate-semialdehyde dehydrogenase: Pjdr2_1951.
  beta-Alanine => Pantothenate. ATP + (R)-Pantoate + beta-Alanine <=> AMP + Diphosphate + Pantothenate (R02473, EC 6.3.2.1). Catalysed by pantoate--beta-alanine ligase: Pjdr2_2446.
  L-Aspartate => beta-Alanine. L-Aspartate <=> beta-Alanine + CO2 (R00489, EC 4.1.1.11). Catalysed by aspartate 1-decarboxylase: Pjdr2_2447.
  3-Aminopropanal => beta-Alanine. 3-Aminopropanal + NAD+ + H2O <=> beta-Alanine + NADH + H+ (R00904, EC 1.2.1.3). Catalysed by aldehyde dehydrogenase (NAD+): Pjdr2_5985.
  4-Aminobutyraldehyde => 4-Aminobutanoate. 4-Aminobutyraldehyde + NAD+ + H2O <=> 4-Aminobutanoate + NADH + H+ (R02549, EC 1.2.1.3). Catalysed by aldehyde dehydrogenase (NAD+): Pjdr2_5985.
  1,3-Diaminopropane => 3-Aminopropanal. 1,3-Diaminopropane + Oxygen + H2O <=> 3-Aminopropanal + Ammonia + Hydrogen peroxide (R03139, EC 1.4.3.21). Catalysed by primary-amine oxidase: Pjdr2_3546, Pjdr2_0710.

Compounds on the reference map, across all species:
Acetyl-CoA; L-Aspartate; Malonyl-CoA; beta-Alanine; Propanoyl-CoA; Uracil; L-Histidine; 3-Oxopropanoate; Spermidine; 4-Aminobutanoate; Malonate; Carnosine; 5,6-Dihydrouracil; 4-Aminobutyraldehyde; Spermine; Propynoate; Pantothenate; Propenoyl-CoA; 1,3-Diaminopropane; 3-Hydroxypropanoate; N-Acetyl-beta-alanine; beta-Alanyl-N(pi)-methyl-L-histidine; beta-Alanyl-CoA; 3-Ureidopropionate; D-4'-Phosphopantothenate; Quinolinate; beta-Alanyl-L-arginine; beta-Alanyl-L-lysine; 3-Aminopropanal; 3-Hydroxypropionyl-CoA; beta-Nitropropanoate; 3-Aminopropiononitrile

This pathway is beta-Alanine metabolism - Paenibacillus sp. JDR-2.
KEGG pathway pjd00410
Class: Metabolism > Metabolism of other amino acids

Modules complete in this genome:
  Pyrimidine degradation, uracil => beta-alanine, thymine => 3-aminoisobutanoate (M00046)

Related pathways:
  Fatty acid biosynthesis; Pyrimidine metabolism; Alanine, aspartate and glutamate metabolism; Arginine and proline metabolism; Cyanoamino acid metabolism; Propanoate metabolism; Pantothenate and CoA biosynthesis
